# DNA damage response > homologous recombination repair (HR)

Organism: Asparagus officinalis
Source: MapMan bin assignment (PLAZA 5.0)

DNA damage response > homologous recombination repair (HR) > BRCA1-BARD1 DNA-damage response heterodimer (4):
evm.TU.AsparagusV1_01.317.V1.1, evm.TU.AsparagusV1_04.154.V1.1, evm.TU.AsparagusV1_07.1985.V1.1, evm.TU.AsparagusV1_07.3449.V1.1

DNA damage response > homologous recombination repair (HR) > BRCC DNA-damage response complex (6):
evm.TU.AsparagusV1_01.2117.V1.1, evm.TU.AsparagusV1_02.1650.V1.1, evm.TU.AsparagusV1_07.3672.V1.1, evm.TU.AsparagusV1_07.611.V1.1, evm.TU.AsparagusV1_08.458.V1.1, evm.TU.AsparagusV1_08.743.V1.1

DNA damage response > homologous recombination repair (HR) > DNA resection MRE11-RAD50-NBS1 (MRN) complex (6):
- evm.TU.AsparagusV1_08.1191.V1.1
- evm.TU.AsparagusV1_01.165.V1.1
- evm.TU.AsparagusV1_08.318.V1.1
- evm.TU.AsparagusV1_08.2764.V1.1
- evm.TU.AsparagusV1_05.492.V1.1
- evm.TU.AsparagusV1_02.385.V1.1

DNA damage response > homologous recombination repair (HR) > exonuclease (EXO1) (2):
evm.TU.AsparagusV1_03.1966.V1.1, evm.TU.AsparagusV1_01.2925.V1.1

DNA damage response > homologous recombination repair (HR) > repair factor (MDC1) (3):
- evm.TU.AsparagusV1_02.2045.V1.1
- evm.TU.AsparagusV1_05.115.V1.1
- evm.TU.AsparagusV1_08.3111.V1.1

DNA damage response > homologous recombination repair (HR) > Smc5-Smc6 complex (10):
- evm.TU.AsparagusV1_05.2400.V1.1
- evm.TU.AsparagusV1_01.3061.V1.1
- evm.TU.AsparagusV1_05.1463.V1.1
- evm.TU.AsparagusV1_04.308.V1.1
- evm.TU.AsparagusV1_01.208.V1.1
- evm.TU.AsparagusV1_04.1171.V1.1
- evm.TU.AsparagusV1_05.2961.V1.1
- evm.TU.AsparagusV1_02.1904.V1.1
- evm.TU.AsparagusV1_03.251.V1.1
- evm.TU.AsparagusV1_02.1305.V1.1

DNA damage response > homologous recombination repair (HR) > ssDNA endonuclease (COM1/SAE2) (1):
- evm.TU.AsparagusV1_05.3003.V1.1

DNA damage response > homologous recombination repair (HR) > single-strand annealing (SSA) pathway (2):
evm.TU.AsparagusV1_02.193.V1.1 evm.TU.AsparagusV1_08.1813.V1.1

Identifier: 14.3
Parent bin: DNA damage response
Child terms with annotated genes: DNA damage response > homologous recombination repair (HR) > BRCA1-BARD1 DNA-damage response heterodimer (4); DNA damage response > homologous recombination repair (HR) > BRCC DNA-damage response complex (6); DNA damage response > homologous recombination repair (HR) > DNA resection MRE11-RAD50-NBS1 (MRN) complex (6); DNA damage response > homologous recombination repair (HR) > exonuclease (EXO1) (2); DNA damage response > homologous recombination repair (HR) > repair factor (MDC1) (3); DNA damage response > homologous recombination repair (HR) > Smc5-Smc6 complex (10); DNA damage response > homologous recombination repair (HR) > ssDNA endonuclease (COM1/SAE2) (1); DNA damage response > homologous recombination repair (HR) > single-strand annealing (SSA) pathway (2)
